A KEGG organism pathway
Organism: Ursus arctos (brown bear) (Eukaryotes > Animals > Mammals > Carnivora)
Derived from the reference map by orthology, which does not show that the pathway is active here.

## Interactions and regulation (reference wiring, genes placed by orthology)
C2 activates C3.
C3 activates C3AR1.
C3AR1 indirectly activates NFKB1/RELA.
NFKB1/RELA has lost its interaction with NFKBIA.
NFKB1/RELA induces expression of TNF, IL1B, IL6, IL12A/IL12B and CXCL8.
113243734 [C4] activates C3.
C5 activates C5AR1.
C5AR1 indirectly activates NFKB1/RELA.
CD14 activates TLR4.
TLR4 activates the complex of MYD88 + TIRAP.
Ethanol activates C1QA/C1QB/C1QC.
Ethanol indirectly activates IL17A.
IL17A activates the complex of IL17RA + IL17RC.
The complex of IL17RA + IL17RC indirectly activates NFKBIA.
The complex of LY96 + TLR4 activates TICAM1.
TICAM1 activates the complex of TRAF3 + TRAF6.
MYD88 activates the complex of IRAK1 + IRAK4.
The complex of IRAK1 + IRAK4 activates TRAF6.
TRAF6 activates the complex of MAP3K7 + TAB1 + TAB2.
The complex of MAP3K7 + TAB1 + TAB2 activates CHUK/IKBKB/IKBKG by phosphorylation.
CHUK/IKBKB/IKBKG phosphorylates NFKBIA.
TRAF3 activates the complex of TBK1 + IKBKE.
The complex of TBK1 + IKBKE activates IRF3 by phosphorylation.
IRF3 induces expression of 113260290 [IFNA] group (113260290 [IFNA], 113260291 [IFNA], 113260293 [IFNA], 113260294 [IFNA], 125283239 [IFNA], 125283240 [IFNA], 125283241 [IFNA], 125283243 [IFNA], 125283244 [IFNA], 125283245 [IFNA], 125283246 [IFNA], 125283247 [IFNA], 125283248 [IFNA]) and IFNB1.
NFKB1/RELA induces expression of 113249941 [CXCL1_2_3] group (113249941 [CXCL1_2_3], 113249943 [CXCL1_2_3], 113263276 [CXCL1_2_3], 113263277 [CXCL1_2_3], 125280957 [CXCL1_2_3]).
FASLG activates FAS.
FAS activates FADD.
FADD activates CASP8.
CASP8 activates CASP3.
TNF activates TNFRSF1A.
TNFRSF1A activates the complex of FADD + TRADD and the complex of RIPK1 + TRADD.
TNFRSF1A indirectly activates SREBF1.
The complex of FADD + TRADD activates CASP8.
The complex of RIPK1 + TRADD activates the complex of MAP3K7 + TAB3 + TAB2.
The complex of MAP3K7 + TAB3 + TAB2 activates CHUK/IKBKB/IKBKG by phosphorylation.
SREBF1 indirectly activates SREBF1.
SREBF1 induces expression of FASN, ACACA, SCD/SCD5 and LPIN2/LPIN3/LPIN1.
TRA2B/TRA2A activates LPIN2/LPIN3/LPIN1.
LPIN2/LPIN3/LPIN1 activates PPARGC1A.
LPIN2/LPIN3/LPIN1 inhibits SREBF1.
PPARGC1A induces expression of CPT1A, ACADVL, ACADM, ACOX1/ACOX3 and FABP1.
ADIPOQ activates ADIPOR1/ADIPOR2.
ADIPOR1/ADIPOR2 indirectly activates Calcium cation.
Calcium cation activates CAMKK2.
CAMKK2 activates PRKAA2 group (PRKAA2, PRKAA1, PRKAB2, PRKAB1, PRKAG2, PRKAG3, PRKAG1) by phosphorylation.
PRKAA2 group activates PPARGC1A and MLYCD by phosphorylation.
PRKAA2 group inhibits ACACB and ACACA by phosphorylation.
PRKAA2 group activates NAD+.
PRKAA2 group indirectly inhibits SREBF1.
NAD+ activates SIRT1.
Ethanol indirectly inhibits ADIPOR1/ADIPOR2 and PRKAA2 group.
Ethanol activates NOX4/113269421 [NOX4].
NOX4/113269421 [NOX4] activates Reactive oxygen species.
Reactive oxygen species inhibits AKT2/AKT3/AKT1.
Reactive oxygen species activates MAP3K5, MAP2K3/MAP2K6 and MAP3K14.
MAP3K5 activates MAP2K4/MAP2K7.
MAP2K4/MAP2K7 activates MAPK8/MAPK9/MAPK10 by phosphorylation.
AKT2/AKT3/AKT1 activates CTNNB1 by phosphorylation.
AKT2/AKT3/AKT1 inhibits GSK3B by phosphorylation.
GSK3B inhibits CTNNB1 by phosphorylation.
CTNNB1 activates TCF7 group (TCF7, TCF7L1, TCF7L2, LEF1).
TCF7 group induces expression of CCND1.
MAP2K3/MAP2K6 activates MAPK11 group (MAPK11, MAPK12, MAPK14, MAPK13).
MAP3K14 activates CHUK/IKBKB/IKBKG.
NFKBIA has lost its interaction with RELA/NFKB1.
Acetaldehyde indirectly inhibits PRKAA2 group.
Malonyl-CoA inhibits CPT1A/CPT1C.
Reactive oxygen species indirectly inhibits PRKAA2 group.

## Genes
ADH5 (113263121): alcohol dehydrogenase class-3 [K00121; EC 1.1.1.284, 1.1.1.1]
ALDH16A1 (113243301): aldehyde dehydrogenase family 16 member A1 isoform X1 [K00128; EC 1.2.1.3]
ALDH1B1 (113260433): LOW QUALITY PROTEIN: aldehyde dehydrogenase X, mitochondrial [K00128; EC 1.2.1.3]
ALDH2 (113266971): aldehyde dehydrogenase, mitochondrial isoform X2 [K00128; EC 1.2.1.3]
ALDH3A2 (113271270): aldehyde dehydrogenase family 3 member A2 isoform X3 [K00128; EC 1.2.1.3]
ALDH9A1 (113268692): 4-trimethylaminobutyraldehyde dehydrogenase isoform X1 [K00149; EC 1.2.1.47, 1.2.1.3]
ACOX1 (113244611): peroxisomal acyl-coenzyme A oxidase 1 isoform X2 [K00232; EC 1.3.3.6]
ACOX3 (113245696): peroxisomal acyl-coenzyme A oxidase 3 isoform X1 [K00232; EC 1.3.3.6]
ACADM (113254520): medium-chain specific acyl-CoA dehydrogenase, mitochondrial [K00249; EC 1.3.8.7]
SCD (113251832): stearoyl-CoA desaturase [K00507; EC 1.14.19.1]
SCD5 (113263212): stearoyl-CoA desaturase 5 [K00507; EC 1.14.19.1]
FASN (113244480): fatty acid synthase [K00665; EC 2.3.1.85]
C2 (113243740): complement C2 [K01332; EC 3.4.21.43]
MLYCD (113252546): malonyl-CoA decarboxylase, mitochondrial isoform X1 [K01578; EC 4.1.1.9]
ACACB (113267083): acetyl-CoA carboxylase 2 isoform X1 [K01946; EC 6.4.1.2, 6.3.4.14, 2.1.3.15]
CTNNB1 (113253816): catenin beta-1 [K02105]
CASP3 (113262259): caspase-3 isoform X3 [K02187; EC 3.4.22.56]
FADD (113243978): FAS-associated death domain protein [K02373]
NFKB1 (113263101): nuclear factor NF-kappa-B p105 subunit isoform X3 [K02580]
TCF7 (113261735): transcription factor 7 isoform X2 [K02620]
RIPK1 (113264397): receptor-interacting serine/threonine-protein kinase 1 isoform X1 [K02861; EC 2.7.11.1]
GSK3B (113251972): glycogen synthase kinase-3 beta isoform X1 [K03083; EC 2.7.11.26]
TNF (113243711): tumor necrosis factor [K03156]
TNFRSF1A (113257988): tumor necrosis factor receptor superfamily member 1A isoform X1 [K03158]
TRADD (113252355): tumor necrosis factor receptor type 1-associated DEATH domain protein isoform X1 [K03171]
TRAF3 (113267235): TNF receptor-associated factor 3 isoform X2 [K03174]
TRAF6 (113265029): TNF receptor-associated factor 6 [K03175; EC 2.3.2.27]
C1QA (113268538): complement C1q subcomponent subunit A [K03986]
C1QB (113268536): complement C1q subcomponent subunit B [K03987]
C1QC (113268537): complement C1q subcomponent subunit C [K03988]
113243734: complement C4-A-like [K03989]
C3 (113242886): complement C3 [K03990]
C5 (113266354): complement C5 [K03994]
C3AR1 (113257930): C3a anaphylatoxin chemotactic receptor [K04009]
C5AR1 (113243378): C5a anaphylatoxin chemotactic receptor 1 [K04010]
FASLG (113262825): tumor necrosis factor ligand superfamily member 6 [K04389]
FAS (113258968): tumor necrosis factor receptor superfamily member 6 isoform X1 [K04390]
CD14 (113261829): monocyte differentiation antigen CD14 isoform X1 [K04391]
CASP8 (113250592): caspase-8 [K04398; EC 3.4.22.61]
TAB1 (113241761): TGF-beta-activated kinase 1 and MAP3K7-binding protein 1 isoform X1 [K04403]
TAB2 (113259542): TGF-beta-activated kinase 1 and MAP3K7-binding protein 2 [K04404]
MAP3K5 (113259481): mitogen-activated protein kinase kinase kinase 5 [K04426; EC 2.7.11.25]
MAP3K7 (113264818): mitogen-activated protein kinase kinase kinase 7 isoform X1 [K04427; EC 2.7.11.25]
MAP2K4 (113271224): dual specificity mitogen-activated protein kinase kinase 4 isoform X2 [K04430; EC 2.7.12.2]
MAP2K7 (113242915): dual specificity mitogen-activated protein kinase kinase 7 isoform X1 [K04431; EC 2.7.12.2]
MAP2K3 (113271318): dual specificity mitogen-activated protein kinase kinase 3 [K04432; EC 2.7.12.2]
MAP2K6 (113265227): dual specificity mitogen-activated protein kinase kinase 6 isoform X2 [K04433; EC 2.7.12.2]
MAPK8 (113243106): mitogen-activated protein kinase 8 isoform X2 [K04440; EC 2.7.11.24]
MAPK9 (113261548): mitogen-activated protein kinase 9 isoform X1 [K04440; EC 2.7.11.24]
MAPK10 (113263180): mitogen-activated protein kinase 10 isoform X1 [K04440; EC 2.7.11.24]
MAPK11 (113241613): mitogen-activated protein kinase 11 [K04441; EC 2.7.11.24]
MAPK12 (113241615): mitogen-activated protein kinase 12 [K04441; EC 2.7.11.24]
MAPK14 (113243852): mitogen-activated protein kinase 14 isoform X1 [K04441; EC 2.7.11.24]
MAPK13 (113243854): mitogen-activated protein kinase 13 [K04441; EC 2.7.11.24]
AKT2 (113243572): RAC-beta serine/threonine-protein kinase isoform X2 [K04456; EC 2.7.11.1]
AKT3 (113262966): RAC-gamma serine/threonine-protein kinase isoform X1 [K04456; EC 2.7.11.1]
AKT1 (113267192): RAC-alpha serine/threonine-protein kinase isoform X1 [K04456; EC 2.7.11.1]
MAP3K14 (113265323): mitogen-activated protein kinase kinase kinase 14 isoform X2 [K04466; EC 2.7.11.25]
CHUK (113251823): inhibitor of nuclear factor kappa-B kinase subunit alpha isoform X1 [K04467; EC 2.7.11.10]
TCF7L1 (113243231): transcription factor 7-like 1 [K04490]
TCF7L2 (113251942): transcription factor 7-like 2 isoform X1 [K04491]
LEF1 (113255544): lymphoid enhancer-binding factor 1 isoform X2 [K04492]
CCND1 (113243982): G1/S-specific cyclin-D1 [K04503]
IL1B (113242506): interleukin-1 beta [K04519]
MYD88 (113253781): myeloid differentiation primary response protein MyD88 isoform X1 [K04729]
IRAK1 (113247859): interleukin-1 receptor-associated kinase 1 isoform X1 [K04730; EC 2.7.11.1]
IRAK4 (113257718): interleukin-1 receptor-associated kinase 4 isoform X1 [K04733; EC 2.7.11.1]
NFKBIA (113266131): NF-kappa-B inhibitor alpha [K04734]
RELA (113244102): LOW QUALITY PROTEIN: transcription factor p65 [K04735]
IL17RA (113258053): interleukin-17 receptor A [K05164]
IL17RC (113257156): interleukin 17 receptor C [K05166]
113258591: lipopolysaccharide-binding protein [K05399]
113258593: lipopolysaccharide-binding protein-like [K05399]
LY96 (113253042): lymphocyte antigen 96 [K05400]
TIRAP (113259882): toll/interleukin-1 receptor domain-containing adapter protein isoform X1 [K05403]
IL6 (113261280): interleukin-6 [K05405]
IL12A (113254130): interleukin-12 subunit alpha [K05406]
TBK1 (113256330): serine/threonine-protein kinase TBK1 isoform X1 [K05410; EC 2.7.11.10]
IRF3 (113243290): interferon regulatory factor 3 isoform X2 [K05411]
113260290: interferon alpha [K05414]
113260291: interferon alpha [K05414]
113260293: interferon alpha [K05414]
113260294: interferon alpha [K05414]
125283239: interferon alpha [K05414]
125283240: interferon alpha [K05414]
125283241: interferon alpha [K05414]
125283243: interferon alpha [K05414]
125283244: interferon alpha [K05414]
125283245: interferon alpha [K05414]
125283246: interferon alpha [K05414]
125283247: interferon alpha [K05414]
125283248: interferon alpha [K05414]
IFNB1 (113260295): interferon beta [K05415]
IL12B (113263879): interleukin-12 subunit beta [K05425]
IL17A (113261362): interleukin-17A [K05489]
113249941: growth-regulated alpha protein-like [K05505]
113249943: C-X-C motif chemokine 1/2/3 [K05505]
113263276: C-X-C motif chemokine 1/2/3 [K05505]
113263277: growth-regulated protein homolog gamma-like isoform X1 [K05505]
125280957: C-X-C motif chemokine 1/2/3 [K05505]
TICAM1 (113242838): TIR domain-containing adapter molecule 1 [K05842]
SREBF1 (113271299): sterol regulatory element-binding protein 1 isoform X1 [K07197]
PRKAA2 (113254619): 5'-AMP-activated protein kinase catalytic subunit alpha-2 [K07198; EC 2.7.11.31]
PRKAA1 (113260929): 5'-AMP-activated protein kinase catalytic subunit alpha-1 isoform X1 [K07198; EC 2.7.11.31]
PRKAB2 (113247754): 5'-AMP-activated protein kinase subunit beta-2 isoform X2 [K07199]
PRKAB1 (113267029): 5'-AMP-activated protein kinase subunit beta-1 [K07199]
PRKAG2 (113241494): 5'-AMP-activated protein kinase subunit gamma-2 isoform X7 [K07200]
PRKAG3 (113250445): 5'-AMP-activated protein kinase subunit gamma-3 isoform X1 [K07200]
PRKAG1 (113257659): 5'-AMP-activated protein kinase subunit gamma-1 isoform X2 [K07200]
FOXO1 (113251282): forkhead box protein O1 [K07201]
PPARGC1A (113266747): peroxisome proliferator-activated receptor gamma coactivator 1-alpha isoform X4 [K07202]
IKBKB (113245546): inhibitor of nuclear factor kappa-B kinase subunit beta isoform X2 [K07209; EC 2.7.11.10]
IKBKG (113247832): NF-kappa-B essential modulator isoform X1 [K07210]
IKBKE (113242466): inhibitor of nuclear factor kappa-B kinase subunit epsilon isoform X1 [K07211; EC 2.7.11.10]
ADIPOQ (113253849): adiponectin isoform X1 [K07296]
ADIPOR1 (113242530): adiponectin receptor protein 1 [K07297]
ADIPOR2 (113258046): adiponectin receptor protein 2 [K07297]
CAMKK2 (113266952): calcium/calmodulin-dependent protein kinase kinase 2 isoform X1 [K07359; EC 2.7.11.17]
FABP1 (113242834): fatty acid-binding protein 1, liver [K08750]
CPT1A (113243994): carnitine O-palmitoyltransferase 1, liver isoform isoform X3 [K08765; EC 2.3.1.21]
FOXO3 (113264764): forkhead box protein O3 isoform X1 [K09408]
ACADVL (113271108): very long-chain specific acyl-CoA dehydrogenase, mitochondrial [K09479; EC 1.3.8.9]
CXCL8 (113263279): interleukin-8 [K10030]
TLR4 (113266343): toll-like receptor 4 [K10160]
ACACA (113268927): acetyl-CoA carboxylase 1 isoform X4 [K11262; EC 6.4.1.2, 6.3.4.14, 2.1.3.15]
SIRT1 (113259105): NAD-dependent protein deacetylase sirtuin-1 isoform X1 [K11411; EC 2.3.1.286]
TAB3 (113265837): TGF-beta-activated kinase 1 and MAP3K7-binding protein 3 isoform X1 [K12793]
TRA2B (113253999): transformer-2 protein [K12897]
TRA2A (113261451): transformer-2 protein [K12897]
113263118: alcohol dehydrogenase E chain [K13951; EC 1.1.1.1]
ADH6 (113263119): alcohol dehydrogenase 6 isoform X2 [K13952; EC 1.1.1.1]
ADH4 (113263120): all-trans-retinol dehydrogenase [NAD(+)] ADH4 [K13980; EC 1.1.1.1]
ALDH7A1 (113261663): alpha-aminoadipic semialdehyde dehydrogenase [K14085; EC 1.2.1.31, 1.2.1.8, 1.2.1.3]
LPIN2 (113253253): phosphatidate phosphatase LPIN2 isoform X2 [K15728; EC 3.1.3.4]
LPIN3 (113258611): phosphatidate phosphatase LPIN3 isoform X1 [K15728; EC 3.1.3.4]
LPIN1 (113270025): phosphatidate phosphatase LPIN1 isoform X6 [K15728; EC 3.1.3.4]
CPT1C (113243286): carnitine O-palmitoyltransferase 1, brain isoform [K19524; EC 2.3.1.21]
113269421: NADPH oxidase 4 [K21423; EC 1.6.3.-]
NOX4 (125281622): NADPH oxidase 4 isoform X1 [K21423; EC 1.6.3.-]

Name of this pathway: Alcoholic liver disease - Ursus arctos (brown bear)
KEGG pathway uah04936
Class: Human Diseases > Endocrine and metabolic disease

Alcoholic liver disease (ALD) refers to the damages to the liver and its functions due to alcohol overconsumption. It ranges from simple steatosis to steatohepatitis, cirrhosis, and even hepatocellular carcinoma. Alcohol consumption promotes liver inflammation by increasing the translocation of gut-derived endotoxins to the portal circulation and activating Kupffer cells to produce TNF-alpha through the LPS/Toll like receptor (TLR) 4 pathways. TNF-alpha induces hepatocellular damage. When alcohol intake is chronic and heavy, steatosis is caused via generation of acetaldehyde, reactive oxygen species (ROS) and ER stress. ROS inhibits key hepatic transcriptional regulators such as AMP-activated kinase (AMPK) and peroxisome proliferator-activated receptor alpha (PPAR-alpha), which are responsible for fatty acid oxidation and export via ACC and CPT-1. The blockade of AMPK also leads to overexpression of SREBP-1, resulting in an increase of de novo lipogenesis. Moreover, excessive intracellular ROS production induced by ethanol and its metabolite have a critical role in ethanol-induced apoptosis, which may be the critical process in the exacerbation of ALD. It is inferred that the apoptotic signal derived from ROS that was produced by NOX, is mainly transduced through the JNK and p38 MAPK pathways.
